N-glycan degradation in Exophiala xenobiotica

Class: Glycan metabolism. Proteins placed by automatic annotation (unreviewed entries).

Other members. Genes: PV05_01716 (A0A0D2C9I7)
